7-cyano-7-deazaguanine biosynthesis in Candidatus Liberibacter americanus str. Sao Paulo

Class: Purine metabolism. Proteins placed by automatic annotation (unreviewed entries).

Member: 6-carboxytetrahydropterin synthase (EC 4.1.2.50). Genes: lam_787 (U6B5C1)
  7,8-dihydroneopterin 3'-triphosphate + H2O = 6-carboxy-5,6,7,8-tetrahydropterin + triphosphate + acetaldehyde + 2 H(+) [RHEA:27966]
Member: 7-carboxy-7-deazaguanine synthase (EC 4.3.99.3). Genes: nrdG (lam_436, U6B5B3)
  6-carboxy-5,6,7,8-tetrahydropterin + H(+) = 7-carboxy-7-carbaguanine + NH4(+) [RHEA:27974]
Member: 7-cyano-7-deazaguanine synthase (EC 6.3.4.20). Genes: queC (lam_788, U6B8D9)
  7-carboxy-7-carbaguanine + NH4(+) + 2 ATP = 7-cyano-7-carbaguanine + 2 AMP + 2 diphosphate + 2 H(+) [RHEA:27982]
